Prephenate biosynthesis in Streptomyces lincolnensis

Class: Metabolic intermediate biosynthesis. Proteins placed by automatic annotation (unreviewed entries).

Other members. Genes: SLINC_3142 (A0A1B1M9Q3)
